Lipoprotein biosynthesis (diacylglyceryl transfer) in Candidimonas nitroreducens

Class: Protein modification. Proteins placed by automatic annotation (unreviewed entries).

Member: phosphatidylglycerol--prolipoprotein diacylglyceryl transferase (EC 2.5.1.145). Genes: lgt (CEY11_23160, A0A225M3Y8)
  L-cysteinyl-[prolipoprotein] + a 1,2-diacyl-sn-glycero-3-phospho-(1'-sn-glycerol) = an S-1,2-diacyl-sn-glyceryl-L-cysteinyl-[prolipoprotein] + sn-glycerol 1-phosphate + H(+) [RHEA:56712]
